glutathione-glutaredoxin redox reactions

Organism: Tarenaya hassleriana
Source: SpiderflowerCyc enzyme list, placed on PMN pathways by enzyme name (computationally predicted pathway/genome database)

Reaction steps:
1. 2 glutathione + an oxidized glutaredoxin => glutathione disulfide + a reduced glutaredoxin (EC 1.8.4; PRODISULFREDUCT-A-RXN; spontaneous)
2. a protein with a disulfide bond + a reduced glutaredoxin => a protein with reduced L-cysteine residues + an oxidized glutaredoxin (EC 1.8.4; RXN0-7271)
   enzyme: glutaredoxin, encoded by LOC104816635, LOC104806584

Genes (2): LOC104816635, LOC104806584

Identifier: GLUT-REDOX-PWY
Pathway class: Reductant Biosynthesis
Evidence in the reference record: experimental

Summary (from the reference record of this pathway):
General background Thiols play several major roles in the cell; they help maintain the redox balance, keep a reduced environment, fight reactive oxygen and nitrogen species, and they are involved in the detoxification of many other toxins and stress-inducing factors (see glutathione-mediated detoxification ). In most organisms, the major thiol is the tripeptide glutathione (γ-Glu-Cys-Gly, known as GSH). Most of the glutathione pool is kept in its reduced form. For example, in E. coli, the ratio of reduced to oxidized glutathione is 200:1[PMID 11544348]. The functionality of GSH largely depends on its being in a reduced form. About this pathway Oxidative damage to proteins often results in the formation of mixed disulfides within the polypetides. A primary defense against this damage is mediated by the action of GSH-dependent thiol-disulfide oxidoreductases, also called thioltransferases and best known as glutaredoxins (Grx). These proteins reduce the protein disulfide groups back to their native form [PMID 9571241]. Functional glutaredoxins have been identified in poplar. In vitro assays have confirmed the ability of at least one poplar Grx to can transfer electrons to selected enzymes [PMID 12626113] and GSH and glutathione reductase are added to these reactions to maintain a pool of reduced glutaredoxin [PMID 14675753]. The glutaredoxins, which are oxidized during this process, are reduced back to active form with electrons that are donated by reduced GSH molecules. In this reaction, two molecules of the reduced form GSH are oxidized, condensing into the single molecule glutathione disulfide. The disulfide is reduced back into two individual GSH molecules by the action of the enzyme glutathione reductase. Protein structure determination experiments provide evidence that poplar Grx binds to GSH [PMID 12777768, 17460036]. Another redox cycle involving glutathione, which is found in eukaryotic organisms, is described in glutathione-peroxide redox reactions.
